Dcaf15
Organism: Mus musculus (translated from human by orthology)
Evidence: text mining, prediction, high-throughput screens or automatic expansion of pathway diagrams; not curated as such by hand
Identifier: Q6PFH3
Protein name: DDB1- and CUL4-associated factor 15

Text-mined or predicted regulation:
1. Fos (Protein c-Fos) regulates transcription of Dcaf15 [ENCODE-proximal, PAZAR, DoRothEA confidence D; PMID 20139302]
2. Transcription factors without a cited paper, each regulates transcription of Dcaf15: Cebpz [ReMap, DoRothEA confidence D]; Ctcf, E2f1, E2f4, Egr1, Esr1, Stat1 [PAZAR, DoRothEA confidence D]; Irf3 [ARACNe-GTEx, ReMap, DoRothEA confidence C]; Nfya, Nfyb, Sp1, Sp2 [ENCODE-proximal]